Organism: Danio rerio

Ligands in cell-cell communication lists:
- wnt1 (Protein Wnt-1): listed by CellChatDB; WNT signalling; secreted signaling; KEGG: mmu04310; PMID 23209147
- wnt10a (Protein Wnt-10a): listed by CellChatDB; WNT signalling; secreted signaling; KEGG: mmu04310; PMID 23209147
- wnt10b (Protein Wnt-10b): listed by CellChatDB; WNT signalling; secreted signaling; KEGG: mmu04310; PMID 23209147
- wnt16: listed by CellChatDB; WNT signalling; secreted signaling; KEGG: mmu04310; PMID 23209147
- wnt2 (Protein Wnt-2): listed by CellChatDB; WNT signalling; secreted signaling; KEGG: mmu04310; PMID 23209147
- wnt2bb: listed by CellChatDB; WNT signalling; secreted signaling; KEGG: mmu04310; PMID 23209147
- wnt3: listed by CellChatDB; WNT signalling; secreted signaling; KEGG: mmu04310; PMID 23209147
- wnt3a: listed by CellChatDB; WNT signalling; secreted signaling; KEGG: mmu04310; PMID 23209147
- wnt4: listed by CellChatDB; WNT signalling; secreted signaling; KEGG: mmu04310; PMID 23209147
- wnt6b: listed by CellChatDB; WNT signalling; secreted signaling; KEGG: mmu04310; PMID 23209147
- wnt7aa: listed by CellChatDB; WNT signalling; secreted signaling; KEGG: mmu04310; PMID 23209147
- wnt7ab: listed by CellChatDB; WNT signalling; secreted signaling; KEGG: mmu04310; PMID 23209147
- wnt7ba: listed by CellChatDB; WNT signalling; secreted signaling; KEGG: mmu04310; PMID 23209147
- wnt7bb: listed by CellChatDB; WNT signalling; secreted signaling; KEGG: mmu04310; PMID 23209147
- wnt8a (Protein Wnt-8a): listed by CellChatDB; WNT signalling; secreted signaling; KEGG: mmu04310; PMID 23209147
- wnt8b (Protein Wnt-8b): listed by CellChatDB; WNT signalling; secreted signaling; KEGG: mmu04310; PMID 23209147
- wnt9a: listed by CellChatDB; WNT signalling; secreted signaling; KEGG: mmu04310; PMID 23209147
- wnt9b: listed by CellChatDB; WNT signalling; secreted signaling; KEGG: mmu04310; PMID 23209147

Receptor: fzd6+lrp5